L-histidine degradation into L-glutamate in Mucilaginibacter frigoritolerans

Class: Amino-acid degradation. Proteins placed by automatic annotation (unreviewed entries).

Sub-pathway: N-formimidoyl-L-glutamate from L-histidine
Step 1 of 3: histidine ammonia-lyase (EC 4.3.1.3). Genes: JN11_02416 (A0A562U4E3)
  L-histidine = trans-urocanate + NH4(+) [RHEA:21232]
Step 2 of 3: urocanate hydratase (EC 4.2.1.49). Genes: hutU (JN11_02417, A0A562U2B8)
  4-imidazolone-5-propanoate = trans-urocanate + H2O [RHEA:13101]

Not placed at a step:
Other members. Genes: JN11_02419 (A0A562U2P2)
